UMP biosynthesis via salvage pathway in Halomonas fontilapidosi

Class: Pyrimidine metabolism. Proteins placed by automatic annotation (unreviewed entries).

Sub-pathway: UMP from uracil
Step 1 of 1: uracil phosphoribosyltransferase (EC 2.4.2.9). Genes: upp (FHR95_003296, A0A7W5H0I3)
  UMP + diphosphate = 5-phospho-alpha-D-ribose 1-diphosphate + uracil [RHEA:13017]
